5-phospho-alpha-D-ribose 1-diphosphate biosynthesis in Pelosinus fermentans B4

Class: Metabolic intermediate biosynthesis. Proteins placed by automatic annotation (unreviewed entries).

Sub-pathway: 5-phospho-alpha-D-ribose 1-diphosphate from D-ribose 5-phosphate (route I)
Step 1 of 1: ribose-phosphate diphosphokinase (EC 2.7.6.1). Genes: prs (FB4_1588, I9L6B2)
  D-ribose 5-phosphate + ATP = 5-phospho-alpha-D-ribose 1-diphosphate + AMP + H(+) [RHEA:15609]

Not placed at a step:
Member: phosphopentomutase (EC 5.4.2.7). Genes: deoB (FB4_3770, I9AXV8)
  2-deoxy-alpha-D-ribose 1-phosphate = 2-deoxy-D-ribose 5-phosphate [RHEA:27658]
  alpha-D-ribose 1-phosphate = D-ribose 5-phosphate [RHEA:18793]
